EMBL GEMs Aquimarina latercula DSM 2041: Oxidative Phosphorylation
Organism: Aquimarina latercula DSM 2041
7 reactions and 15 genes.
The model file names no subsystems; reactions are grouped by the subsystem or pathway that their identifiers have in BiGG, VMH, KEGG or MetaCyc, so a group may be only a fragment of its pathway.

reaction | equation | compartment | EC | gene rule | PMID
DMSOR2e: Dimethyl sulfoxide reductase (Demethylmenaquinol 8) | 2-Demethylmenaquinol 8 [cytosol] + Dimethyl sulfoxide [extracellular space] -> 2-Demethylmenaquinone 8 [cytosol] + Dimethyl sulfide [extracellular space] + H2O [extracellular space] | several | - | - | -
GLCDpp: Glucose dehydrogenase (ubiquinone-8 as acceptor) (periplasm) | Ubiquinone-8 [cytosol] + D-Glucose [periplasm] + H2O [periplasm] -> Ubiquinol-8 [cytosol] + D-Gluconate [periplasm] + H+ [periplasm] | several | - | WP_027391756.1 or WP_035086709.1 | -
NADPHQR2: NADPH Quinone Reductase (Ubiquinone-8) | H+ + NADPH + Ubiquinone-8 -> NADP+ + Ubiquinol-8 | cytosol | - | WP_027391151.1 | -
NTRIR2x: Nitrite Reductase (NADH) | 5 H+ + 3 NADH + Nitrite -> 2 H2O + 3 NAD+ + Ammonium | cytosol | 1.7.1.4 | WP_027394072.1 and WP_027394073.1 | -
POX: Pyruvate oxidase | H2O + Pyruvate + Ubiquinone-8 -> Acetate + CO2 + Ubiquinol-8 | cytosol | - | WP_027395332.1 | -
QRr | H+ + NADPH + Ubiquinone -> NADP+ + Ubiquinol | cytosol | - | WP_027391152.1 | -
TRDR: Thioredoxin reductase (NADPH) | H+ + NADPH + Oxidized thioredoxin -> NADP+ + Reduced thioredoxin | cytosol | 1.8.1.9 | WP_027391440.1 or WP_027392203.1 or WP_027393077.1 or WP_027393709.1 or WP_027395750.1 or WP_051335985.1 or WP_081415633.1 or (WP_027392203.1 and WP_027394894.1) or (WP_027392203.1 and WP_051335985.1) | -

Genes: WP_027391756.1, WP_035086709.1, WP_027391151.1, WP_027394072.1, WP_027394073.1, WP_027395332.1, WP_027391152.1, WP_027391440.1, WP_027392203.1, WP_027393077.1, WP_027393709.1, WP_027395750.1, WP_051335985.1, WP_081415633.1, WP_027394894.1